XMP biosynthesis via de novo pathway in Streptococcus suis BM407

Class: Purine metabolism. Proteins placed by automatic annotation (unreviewed entries).

Sub-pathway: XMP from IMP
Step 1 of 1: IMP dehydrogenase (EC 1.1.1.205). Genes: guaB (SSUBM407_2025, A0A0H3MXY2)
  IMP + NAD(+) + H2O = XMP + NADH + H(+) [RHEA:11708]
